A KEGG organism pathway
Organism: Streptococcus gallolyticus UCN34 (Prokaryotes > Bacteria > Bacilli > Streptococcus)
The steps and any description are KEGG's general ones. This genome's genes are matched to them by orthology.

Interactions and regulation (reference wiring, genes placed by orthology)
* GALLO_1012 [iscS]/GALLO_1347 [iscS] activates thiI.

Genes
* GALLO_1012: Putative cysteine desulfurase [K04487; EC 2.8.1.7]
* GALLO_1347: Putative cysteine desulphurase/aminotransferase [K04487; EC 2.8.1.7]
* trmU (GALLO_2239): tRNA (5-methylaminomethyl-2-thiouridylate)-methyltransferase [K00566; EC 2.8.1.13]
* thiI (GALLO_1346): Putative thiamine biosynthesis protein ThiI [K03151; EC 2.8.1.4]

The pathway described above: Sulfur relay system - Streptococcus gallolyticus UCN34
KEGG pathway sga04122
Class: Genetic Information Processing > Folding, sorting and degradation
